A KEGG organism pathway
Organism: Vibrio rotiferianus (Prokaryotes > Bacteria > other Gammaproteobacteria > Vibrio)
Derived from the reference map by orthology, which does not show that the pathway is active here.

## Reactions
* 3-Oxo-OPC8-CoA => OPC6-CoA. OPC6-CoA + Acetyl-CoA <=> CoA + 3-Oxo-OPC8-CoA (R07891, EC 2.3.1.16). Catalysed by acetyl-CoA acyltransferase: BSZ04_12475, fadA (BSZ04_23155).
* 3-Oxo-OPC6-CoA => OPC4-CoA. OPC4-CoA + Acetyl-CoA <=> CoA + 3-Oxo-OPC6-CoA (R07895, EC 2.3.1.16). Catalysed by acetyl-CoA acyltransferase: BSZ04_12475, fadA.
* 3-Oxo-OPC4-CoA => (+)-7-Isojasmonic acid CoA. (+)-7-Isojasmonic acid CoA + Acetyl-CoA <=> CoA + 3-Oxo-OPC4-CoA (R07899, EC 2.3.1.16). Catalysed by acetyl-CoA acyltransferase: BSZ04_12475, fadA.
* Phosphatidylcholine => (9Z,12Z,15Z)-Octadecatrienoic acid. Phosphatidylcholine + H2O <=> 1-Acyl-sn-glycero-3-phosphocholine + (9Z,12Z,15Z)-Octadecatrienoic acid (R07859, EC 3.1.1.4). Catalysed by phospholipase A1/A2: BSZ04_14140.
* Phosphatidylcholine => (9Z,12Z,15Z)-Octadecatrienoic acid. Phosphatidylcholine + H2O <=> 2-Acyl-sn-glycero-3-phosphocholine + (9Z,12Z,15Z)-Octadecatrienoic acid (R07860, EC 3.1.1.32). Catalysed by phospholipase A1/A2: BSZ04_14140.

The pathway described above: alpha-Linolenic acid metabolism - Vibrio rotiferianus
KEGG pathway vro00592
Class: Metabolism > Lipid metabolism
